One carbon pool by folate - Veillonella nakazawae
KEGG pathway vnk00670
Organism: Veillonella nakazawae (Prokaryotes > Bacteria > other Bacillota > Veillonella)
Genes are placed on KEGG's reference pathway by orthology. The organism may not use every step.
Only part of this genome's gene assignments is listed here.
Class: Metabolism > Metabolism of cofactors and vitamins

[C1-unit interconversion, prokaryotes (module M00140, complete in this genome)]
Step 1: Tetrahydrofolate <=> 5,10-Methylenetetrahydrofolate. 5,10-Methylenetetrahydrofolate + Glycine + H2O <=> Tetrahydrofolate + L-Serine (R00945, EC 2.1.2.1). Catalysed by glycine hydroxymethyltransferase: glyA (VEIT17_07400).
Step 2: 5,10-Methylenetetrahydrofolate <=> 5,10-Methenyltetrahydrofolate. 5,10-Methylenetetrahydrofolate + NADP+ <=> 5,10-Methenyltetrahydrofolate + NADPH (R01220, EC 1.5.1.5). Catalysed by methylenetetrahydrofolate dehydrogenase (NADP+) / methenyltetrahydrofolate cyclohydrolase: folD (VEIT17_14900).
Step 3: 5,10-Methenyltetrahydrofolate <=> 10-Formyltetrahydrofolate. 5,10-Methenyltetrahydrofolate + H2O <=> 10-Formyltetrahydrofolate + H+ (R01655, EC 3.5.4.9). Catalysed by methylenetetrahydrofolate dehydrogenase (NADP+) / methenyltetrahydrofolate cyclohydrolase: folD; methenyltetrahydrofolate cyclohydrolase: VEIT17_05290.
Step 4: 10-Formyltetrahydrofolate <=> Tetrahydrofolate. Tetrahydrofolate + Formate + ATP <=> ADP + Orthophosphate + 10-Formyltetrahydrofolate (R00943, EC 6.3.4.3). Catalysed by formate--tetrahydrofolate ligase: fhs (VEIT17_05280).

[Methionine degradation (module M00035, partly present)]
Step 1: L-Methionine => S-Adenosyl-L-methionine. Orthophosphate + Diphosphate + S-Adenosyl-L-methionine <=> ATP + L-Methionine + H2O (R00177, EC 2.5.1.6). Catalysed by S-adenosylmethionine synthetase: metK (VEIT17_09830).
Step 2: S-Adenosyl-L-methionine => S-Adenosyl-L-homocysteine. S-Adenosyl-L-methionine + DNA cytosine <=> S-Adenosyl-L-homocysteine + 5-Methylcytosine in DNA (R04858, EC 2.1.1.37). Catalysed by DNA (cytosine-5)-methyltransferase 1: VEIT17_15530, dcm (VEIT17_18810).
Step 3: S-Adenosyl-L-homocysteine => L-Homocysteine. S-Adenosyl-L-homocysteine + H2O <=> Adenosine + L-Homocysteine (R00192, EC 3.13.2.1). Catalysed by adenosylhomocysteinase: ahcY (VEIT17_08870).
Step 4: L-Serine + L-Homocysteine => L-Cystathionine. Reaction R01290.

[Further reactions]
- 5-Methyltetrahydrofolate <=> Tetrahydrofolate. 5-Methyltetrahydrofolate + L-Homocysteine <=> Tetrahydrofolate + L-Methionine (R00946, EC 2.1.1.13). Catalysed by 5-methyltetrahydrofolate--homocysteine methyltransferase: metH (VEIT17_19130).
- 5,10-Methylenetetrahydrofolate <=> Dihydrofolate. dUMP + 5,10-Methylenetetrahydrofolate <=> Dihydrofolate + dTMP (R02101, EC 2.1.1.45). Catalysed by thymidylate synthase: thyA (VEIT17_13630).
- Dihydrofolate <=> Tetrahydrofolate. Tetrahydrofolate + NAD+ <=> Dihydrofolate + NADH + H+ (R00936, EC 1.5.1.3). Catalysed by dihydrofolate reductase: dfrA (VEIT17_13620).
- Dihydrofolate <=> Tetrahydrofolate. Tetrahydrofolate + NADP+ <=> Dihydrofolate + NADPH + H+ (R00939, EC 1.5.1.3). Catalysed by dihydrofolate reductase: dfrA.
- 5,10-Methylenetetrahydrofolate => 5-Methyltetrahydrofolate. 5-Methyltetrahydrofolate + NAD+ <=> 5,10-Methylenetetrahydrofolate + NADH + H+ (R07168, EC 1.5.1.54). Catalysed by methylenetetrahydrofolate reductase (NADH): VEIT17_19140.
- Folinic acid => 5,10-Methenyltetrahydrofolate. ATP + Folinic acid + H+ <=> ADP + Orthophosphate + 5,10-Methenyltetrahydrofolate (R02301, EC 6.3.3.2). Catalysed by 5-formyltetrahydrofolate cyclo-ligase: VEIT17_12220.
- 5,10-Methenyltetrahydrofolate => Tetrahydrofolate. 5'-Phosphoribosylglycinamide + 5,10-Methenyltetrahydrofolate + H2O <=> 5'-Phosphoribosyl-N-formylglycinamide + Tetrahydrofolate (R04326, EC 2.1.2.2). Catalysed by phosphoribosylglycinamide formyltransferase 1: purN (VEIT17_03650).
- 10-Formyltetrahydrofolate <=> Tetrahydrofolate. 10-Formyltetrahydrofolate + 5'-Phosphoribosylglycinamide <=> Tetrahydrofolate + 5'-Phosphoribosyl-N-formylglycinamide (R04325, EC 2.1.2.2). Catalysed by phosphoribosylglycinamide formyltransferase 1: purN.
- 10-Formyltetrahydrofolate <=> Tetrahydrofolate. 10-Formyltetrahydrofolate + 1-(5'-Phosphoribosyl)-5-amino-4-imidazolecarboxamide <=> Tetrahydrofolate + 1-(5'-Phosphoribosyl)-5-formamido-4-imidazolecarboxamide (R04560, EC 2.1.2.3). Catalysed by phosphoribosylaminoimidazolecarboxamide formyltransferase / IMP cyclohydrolase: purH (VEIT17_03660).
- L-Homocysteine => L-Methionine. S-Methyl-L-methionine + L-Homocysteine <=> 2 L-Methionine (R11063, EC 2.1.1.10). Catalysed by homocysteine S-methyltransferase: ybgG (VEIT17_03540).
- Folate => Tetrahydrofolate. Tetrahydrofolate + 2 NAD+ <=> Folate + 2 NADH + 2 H+ (R00937, EC 1.5.1.3). Catalysed by dihydrofolate reductase: dfrA.
- Folate => Tetrahydrofolate. Tetrahydrofolate + 2 NADP+ <=> Folate + 2 NADPH + 2 H+ (R00940, EC 1.5.1.3). Catalysed by dihydrofolate reductase: dfrA.
- Folate <=> Dihydrofolate. Dihydrofolate + NAD+ <=> Folate + NADH + H+ (R02235, EC 1.5.1.3). Catalysed by dihydrofolate reductase: dfrA.
- Folate <=> Dihydrofolate. Dihydrofolate + NADP+ <=> Folate + NADPH + H+ (R02236, EC 1.5.1.3). Catalysed by dihydrofolate reductase: dfrA.

[Modules complete in this genome]
- C1-unit interconversion, prokaryotes (M00140)
